A KEGG organism pathway
Organism: Cutibacterium avidum (Prokaryotes > Bacteria > Actinomycetota > Cutibacterium)
Projected from a reference pathway through KEGG orthologs, so not all of it need apply to this organism.

Reaction sequence 1 (genes listed for only part of it):
Step 1: Acetyl-CoA => Pyruvate. 2 Reduced ferredoxin + Acetyl-CoA + CO2 + 2 H+ <=> 2 Oxidized ferredoxin + Pyruvate + CoA (R01196, EC 1.2.7.1, 1.2.7.11). Catalysed by 2-oxoglutarate/2-oxoacid ferredoxin oxidoreductase subunit alpha: PALO_01470; 2-oxoglutarate/2-oxoacid ferredoxin oxidoreductase subunit beta: PALO_01465; pyruvate-ferredoxin/flavodoxin oxidoreductase: PALO_09835. Alternatively: Pyruvate + CoA + Oxidized flavodoxin <=> Acetyl-CoA + CO2 + Reduced flavodoxin (R10866, EC 1.2.8.1). Catalysed by pyruvate-ferredoxin/flavodoxin oxidoreductase: PALO_09835.
Step 2: Pyruvate => Phosphoenolpyruvate. ATP + Pyruvate + Orthophosphate <=> AMP + Phosphoenolpyruvate + Diphosphate (R00206, EC 2.7.9.1). Catalysed by pyruvate, orthophosphate dikinase: PALO_00745.
Step 3: Phosphoenolpyruvate => Oxaloacetate. Reaction R00345. No gene is listed for this step.
Step 4: Oxaloacetate => (S)-Malate. (S)-Malate + NAD+ <=> Oxaloacetate + NADH + H+ (R00342, EC 1.1.1.37). Catalysed by malate dehydrogenase: PALO_02260.
Step 5: (S)-Malate <=> Fumarate. (S)-Malate <=> Fumarate + H2O (R01082, EC 4.2.1.2). Catalysed by fumarate hydratase, class II: fumC (PALO_10845).
Step 6: Fumarate <=> Succinate. Quinone + Succinate <=> Hydroquinone + Fumarate (R02164, EC 1.3.5.1). Catalysed by succinate dehydrogenase flavoprotein subunit: sdhA (PALO_03915), sdhA (PALO_06315); succinate dehydrogenase iron-sulfur subunit: PALO_03920, PALO_06310; succinate dehydrogenase cytochrome b subunit: PALO_03910, PALO_06320.
Step 7: Succinate => Succinyl-CoA. ATP + Succinate + CoA <=> ADP + Orthophosphate + Succinyl-CoA (R00405, EC 6.2.1.5). Catalysed by succinyl-CoA synthetase alpha subunit: PALO_02190; succinyl-CoA synthetase beta subunit: sucC (PALO_02185).
Step 8: Succinyl-CoA => 2-Oxoglutarate. 2 Reduced ferredoxin + Succinyl-CoA + CO2 + 2 H+ <=> 2 Oxidized ferredoxin + 2-Oxoglutarate + CoA (R01197, EC 1.2.7.11, 1.2.7.3). Catalysed by 2-oxoglutarate/2-oxoacid ferredoxin oxidoreductase subunit alpha: PALO_01470; 2-oxoglutarate/2-oxoacid ferredoxin oxidoreductase subunit beta: PALO_01465.
Step 9: 2-Oxoglutarate => Isocitrate. Isocitrate + NADP+ <=> 2-Oxoglutarate + CO2 + NADPH + H+ (R00267, EC 1.1.1.42). Catalysed by isocitrate dehydrogenase: PALO_02270.
Step 10: Isocitrate => cis-Aconitate. Isocitrate <=> cis-Aconitate + H2O (R01900, EC 4.2.1.3). Catalysed by aconitate hydratase: PALO_05685.
Step 11: cis-Aconitate => Citrate. Citrate <=> cis-Aconitate + H2O (R01325, EC 4.2.1.3). Catalysed by aconitate hydratase: PALO_05685.
Step 12: Citrate => (3S)-Citryl-CoA. Reaction R01322. No gene is listed for this step.
Step 13: (3S)-Citryl-CoA => Oxaloacetate + Acetyl-CoA. Reaction R00354. No gene is listed for this step.

Further reactions:
(S)-Methylmalonyl-CoA => (R)-Methylmalonyl-CoA. (R)-Methylmalonyl-CoA <=> (S)-Methylmalonyl-CoA (R02765, EC 5.1.99.1). Catalysed by methylmalonyl-CoA/ethylmalonyl-CoA epimerase: PALO_05425.
(R)-Methylmalonyl-CoA <=> Succinyl-CoA (R00833, EC 5.4.99.2). Catalysed by methylmalonyl-CoA mutase: PALO_07735, PALO_07740.
3-Methylfumaryl-CoA => (3S)-Citramalyl-CoA. 3-Methylfumaryl-CoA + H2O <=> (3S)-Citramalyl-CoA (R09282, EC 4.2.1.153). Catalysed by 3-methylfumaryl-CoA hydratase: PALO_11370.
Formate + Tetrahydrofolate => 10-Formyltetrahydrofolate. Tetrahydrofolate + Formate + ATP <=> ADP + Orthophosphate + 10-Formyltetrahydrofolate (R00943, EC 6.3.4.3). Catalysed by formate--tetrahydrofolate ligase: PALO_10350.
10-Formyltetrahydrofolate => 5,10-Methenyltetrahydrofolate. 5,10-Methenyltetrahydrofolate + H2O <=> 10-Formyltetrahydrofolate + H+ (R01655, EC 3.5.4.9). Catalysed by methylenetetrahydrofolate dehydrogenase (NADP+) / methenyltetrahydrofolate cyclohydrolase: PALO_02245.
5,10-Methenyltetrahydrofolate => 5,10-Methylenetetrahydrofolate. 5,10-Methylenetetrahydrofolate + NADP+ <=> 5,10-Methenyltetrahydrofolate + NADPH (R01220, EC 1.5.1.5). Catalysed by methylenetetrahydrofolate dehydrogenase (NADP+) / methenyltetrahydrofolate cyclohydrolase: PALO_02245.
5,10-Methylenetetrahydrofolate => 5-Methyltetrahydrofolate. 5-Methyltetrahydrofolate + NAD+ <=> 5,10-Methylenetetrahydrofolate + NADH + H+ (R07168, EC 1.5.1.54). Catalysed by methylenetetrahydrofolate reductase (NADH): PALO_07155.
Acetate => Acetyl-CoA. ATP + Acetate + CoA <=> AMP + Diphosphate + Acetyl-CoA (R00235, EC 6.2.1.1). Catalysed by acetyl-CoA synthetase: PALO_06515.

Compounds on the reference map, across all species:
CO2; Pyruvate; Acetyl-CoA; 2-Oxoglutarate; Acetate; Oxaloacetate; Succinate; Glyoxylate; Formate; Phosphoenolpyruvate; Malonyl-CoA; Succinyl-CoA; Propanoyl-CoA; Tetrahydrofolate; Fumarate; 5,10-Methylenetetrahydrofolate; (S)-Malate; Citrate; 3-Oxopropanoate; Acetyl phosphate; Succinate semialdehyde; 10-Formyltetrahydrofolate; CO; HCO3-; Isocitrate; Acetoacetyl-CoA; cis-Aconitate; 5-Methyltetrahydrofolate; 5,10-Methenyltetrahydrofolate; (3S)-Citryl-CoA; (S)-Methylmalonyl-CoA; Crotonoyl-CoA; Propenoyl-CoA; 4-Hydroxybutanoic acid; (3S)-Citramalyl-CoA; 3-Hydroxypropanoate; (S)-3-Hydroxybutanoyl-CoA; (R)-Methylmalonyl-CoA; L-Malyl-CoA; 3-Hydroxypropionyl-CoA; L-erythro-3-Methylmalyl-CoA; 2-Methylfumaryl-CoA; 4-Hydroxybutyryl-CoA; 3-Methylfumaryl-CoA

The pathway described above: Carbon fixation pathways in prokaryotes - Cutibacterium avidum
KEGG pathway pra00720
Class: Metabolism > Energy metabolism

Carbon fixation is an important pathway for autotrophs living in various environments. Plants and cyanobacteria fix CO2 as organic compounds using solar energy mainly by the reductive pentose phosphate cycle (also called Calvin cycle, Calvin-Benson cycle, or Calvin-Benson-Bassham cycle). There are, at least, five additional carbon fixation pathways known to exist in autotrophic bacteria and archaea, which differ in reducing compounds, energy source, and oxygen sensitivity of enzymes. (i) The reductive citric acid cycle (Arnon-Buchanan cycle) is found in microaerophiles and anaerobes, such as green sulfur bacteria. In one complete turn of this cycle, four molecules of CO2 are fixed by the enzymes that are sensitive to oxygen, resulting in the production of one molecule of oxaloacetate, which is itself an intermediate of the cycle. (ii) The reductive acetyl-CoA pathway (Wood-Ljungdahl pathway) is found in strictly anaerobic bacteria and archaea (Proteobacteria, Planctomycetes, Spirochaetes, and Euryarchaeota), some of which are methane-forming. A bifunctional enzyme, carbon monoxide dehydrogenase/acetyl-CoA synthase, catalyzes the reactions from CO2 to CO and from CO2 to a methyl group, and then to generate acetyl-CoA. (iii) The 3-hydroxypropionate bicycle is found in some green non-sulphur bacteria of the family Chloroflexaceae. In one complete turn of this bicycle, three molecules of bicarbonate are converted into one molecule of pyruvate. In addition, this bicycle provides the secondary benefit of useful intermediates for biosynthesis: acetyl-CoA, glyoxylate, and succinyl-CoA. (iv) The hydroxypropionate-hydroxybutyrate cycle is found in aerobic Crenarchaeota, Acidianus, Metallosphaera, and Sulfolobales. Some of the intermediates and the carboxylation reactions are the same as in the 3-hydroxypropionate bicycle. One complete turn of this cycle generates two molecules of acetyl-CoA, one of which is reutilized in the the cycle and the other is removed for cell material biosynthesis. (v) The dicarboxylate-hydroxybutyrate cycle was named after its intermediates: succinate (a kind of dicarboxylate) and hydroxybutyrate. This cycle has been found only in Ignicoccus hospitals, a strictly anaerobic hyperthermophilic archaea. Recent genome study suggests that this cycle may exist in Desulfurococcales (to which Ignicoccus belongs) and Thermoproteales (a taxon close to the origin of archaea). The first half of the cycle, from acetyl-CoA to succinate-CoA, corresponds to the reductive citric acid cycle and the latter half of the cycle, from succinate-CoA to two molecules of acetyl-CoA, corresponds to the hydroxypropionate-hydroxybutyrate cycle.

Related pathways:
Carbon fixation by Calvin cycle
